Cysteine and methionine metabolism - Gemmata massiliana
KEGG pathway gms00270
Organism: Gemmata massiliana (Prokaryotes > Bacteria > Planctomycetota > Gemmata)
The steps and any description are KEGG's general ones. This genome's genes are matched to them by orthology.
Class: Metabolism > Amino acid metabolism

Cysteine biosynthesis, serine => cysteine (module M00021, complete in this genome)
1. L-Serine <=> O-Acetyl-L-serine. L-Serine + Acetyl-CoA <=> O-Acetyl-L-serine + CoA (R00586, EC 2.3.1.30). Catalysed by serine O-acetyltransferase: SOIL9_13760, SOIL9_71120.
2. O-Acetyl-L-serine + Hydrogen sulfide => L-Cysteine. O-Acetyl-L-serine + Hydrogen sulfide <=> L-Cysteine + Acetate (R00897, EC 2.5.1.47). Catalysed by cysteine synthase: SOIL9_40400, SOIL9_70840, SOIL9_74610.

Cysteine biosynthesis, homocysteine + serine => cysteine (module M00338, complete in this genome)
1. L-Serine + L-Homocysteine => L-Cystathionine. L-Serine + L-Homocysteine <=> L-Cystathionine + H2O (R01290, EC 4.2.1.22). Catalysed by cystathionine beta-synthase: SOIL9_00760, SOIL9_23980.
2. L-Cystathionine <=> L-Cysteine. L-Cystathionine + H2O <=> L-Cysteine + Ammonia + 2-Oxobutanoate (R01001, EC 4.4.1.1). Catalysed by cystathionine gamma-lyase: SOIL9_56280.

Methionine biosynthesis, aspartate => homoserine => methionine (module M00017, partly present)
1. L-Aspartate => 4-Phospho-L-aspartate. ATP + L-Aspartate <=> ADP + 4-Phospho-L-aspartate (R00480, EC 2.7.2.4). Catalysed by aspartate kinase: SOIL9_30270.
2. 4-Phospho-L-aspartate => L-Aspartate 4-semialdehyde. L-Aspartate 4-semialdehyde + Orthophosphate + NADP+ <=> 4-Phospho-L-aspartate + NADPH + H+ (R02291, EC 1.2.1.11). Catalysed by aspartate-semialdehyde dehydrogenase: SOIL9_59370.
3. L-Aspartate 4-semialdehyde <=> L-Homoserine. L-Homoserine + NAD+ <=> L-Aspartate 4-semialdehyde + NADH + H+ (R01773, EC 1.1.1.3). Catalysed by homoserine dehydrogenase: SOIL9_67150. Alternatively: L-Homoserine + NADP+ <=> L-Aspartate 4-semialdehyde + NADPH + H+ (R01775, EC 1.1.1.3). Catalysed by homoserine dehydrogenase: SOIL9_67150.
4. L-Homoserine <=> O-Succinyl-L-homoserine. Reaction R01777. No gene is listed for this step.
5. O-Succinyl-L-homoserine => L-Cystathionine. Reaction R03260. No gene is listed for this step.
6. From the product of step 3: L-Homoserine => O-Phospho-L-homoserine. Reaction R01771. No gene is listed for this step.
7. O-Phospho-L-homoserine => L-Cystathionine. Reaction R13363. No gene is listed for this step.
8. L-Cystathionine => L-Homocysteine. Reaction R01286. No gene is listed for this step.
9. L-Homocysteine => L-Methionine. 5-Methyltetrahydrofolate + L-Homocysteine <=> Tetrahydrofolate + L-Methionine (R00946, EC 2.1.1.13). Catalysed by 5-methyltetrahydrofolate--homocysteine methyltransferase: SOIL9_75080.

Methionine degradation (module M00035, partly present)
1. L-Methionine => S-Adenosyl-L-methionine. Orthophosphate + Diphosphate + S-Adenosyl-L-methionine <=> ATP + L-Methionine + H2O (R00177, EC 2.5.1.6). Catalysed by S-adenosylmethionine synthetase: SOIL9_24120.
2. S-Adenosyl-L-methionine => S-Adenosyl-L-homocysteine. Reaction R04858. No gene is listed for this step.
3. S-Adenosyl-L-homocysteine => L-Homocysteine. S-Adenosyl-L-homocysteine + H2O <=> Adenosine + L-Homocysteine (R00192, EC 3.13.2.1). Catalysed by adenosylhomocysteinase: SOIL9_34650.
4. L-Serine + L-Homocysteine => L-Cystathionine. Reaction R01290 (SOIL9_00760, SOIL9_23980), as in step 1 of module M00338.

Further reactions
2-Oxobutanoate <=> (S)-2-Aminobutanoate. (S)-2-Aminobutanoate + 2-Oxoglutarate <=> 2-Oxobutanoate + L-Glutamate (R10991, EC 2.6.1.42). Catalysed by branched-chain amino acid aminotransferase: SOIL9_54460, SOIL9_68000.
(S)-2-Aminobutanoate => gamma-L-Glutamyl-L-2-aminobutyrate. ATP + L-Glutamate + (S)-2-Aminobutanoate <=> ADP + Orthophosphate + gamma-L-Glutamyl-L-2-aminobutyrate (R10993, EC 6.3.2.2). Catalysed by glutamate---cysteine ligase: SOIL9_11350.
L-Cysteine <=> Pyruvate. L-Cysteine + H2O <=> Hydrogen sulfide + Pyruvate + Ammonia (R00782, EC 4.4.1.1). Catalysed by cystathionine gamma-lyase: SOIL9_56280.
3-Sulfino-L-alanine => 3-Sulfinylpyruvate. 3-Sulfino-L-alanine + 2-Oxoglutarate <=> 3-Sulfinylpyruvate + L-Glutamate (R02619, EC 2.6.1.1). Catalysed by aspartate aminotransferase: SOIL9_21630, SOIL9_51030, SOIL9_69580.
Mercaptopyruvate => 3-Mercaptolactate. 3-Mercaptolactate + NAD+ <=> Mercaptopyruvate + NADH + H+ (R03104, EC 1.1.1.27). Catalysed by L-lactate dehydrogenase: SOIL9_08790.
Mercaptopyruvate => Pyruvate. Mercaptopyruvate + Thioredoxin <=> Hydrogen sulfide + Pyruvate + Thioredoxin disulfide (R03105, EC 2.8.1.2). Catalysed by thiosulfate/3-mercaptopyruvate sulfurtransferase: SOIL9_47510, SOIL9_82380.
L-Cysteine <=> Mercaptopyruvate. L-Cysteine + 2-Oxoglutarate <=> Mercaptopyruvate + Glutamate (R00896, EC 2.6.1.1). Catalysed by aspartate aminotransferase: SOIL9_21630, SOIL9_51030, SOIL9_69580.
L-Cysteate <=> 3-Sulfopyruvate. L-Cysteate + 2-Oxoglutarate <=> 3-Sulfopyruvate + L-Glutamate (R02433, EC 2.6.1.1). Catalysed by aspartate aminotransferase: SOIL9_21630, SOIL9_51030, SOIL9_69580.
L-Cysteate => HSO3- + Pyruvate. L-Cysteate + H2O <=> Pyruvate + HSO3- + Ammonia (R07634, EC 4.4.1.25). Catalysed by L-cysteate sulfo-lyase: SOIL9_30630.
L-Cystine => Thiocysteine. L-Cystine + H2O <=> Pyruvate + Ammonia + Thiocysteine (R02408, EC 4.4.1.1). Catalysed by cystathionine gamma-lyase: SOIL9_56280.
3-Phosphonooxypyruvate <=> 3-Phospho-D-glycerate. 3-Phospho-D-glycerate + NAD+ <=> 3-Phosphonooxypyruvate + NADH + H+ (R01513, EC 1.1.1.95). Catalysed by D-3-phosphoglycerate dehydrogenase / 2-oxoglutarate reductase: SOIL9_03290, SOIL9_06550.
O-Phospho-L-serine => L-Cysteine. O-Phospho-L-serine + Hydrogen sulfide <=> L-Cysteine + Orthophosphate (R07274, EC 2.5.1.47). Catalysed by cysteine synthase: SOIL9_40400, SOIL9_70840, SOIL9_74610.
(2R)-3-Sulfolactate <=> 3-Sulfopyruvate. (2R)-3-Sulfolactate + NAD+ <=> 3-Sulfopyruvate + NADH + H+ (R07136, EC 1.1.1.37). Catalysed by malate dehydrogenase: SOIL9_11650.
D-Cysteate + H2O <=> Pyruvate + HSO3- + Ammonia (R13759). Catalysed by L-cysteate sulfo-lyase: SOIL9_30630.

Modules complete in this genome
Cysteine biosynthesis, serine => cysteine (M00021)
Cysteine biosynthesis, homocysteine + serine => cysteine (M00338)
